# RNA biosynthesis > RNA polymerase III-dependent transcription > nascent RNA chaperone (LA)

Organism: Spirodela polyrhiza
Source: MapMan bin assignment (MapMan store resource 545)

Genes assigned to this bin (1):
- spipo14g0018700

Identifier: 15.4.8
Parent bin: RNA biosynthesis > RNA polymerase III-dependent transcription
